Asparagine biosynthesis in Pyrobaculum aerophilum IM2

Genome GCF_000007225.1 (Crenarchaeota); 1 of 2 orthologous groups present.

- AsnB, Asparagine synthetase B (glutamine-hydrolyzing) (COG0367; EC 6.3.5.4): PAE_RS01195 (WP_011007222.1, 274 aa)
  L-aspartate + L-glutamine + ATP + H2O = L-asparagine + L-glutamate + AMP + diphosphate + H(+)
Not found in this genome: AsnA (COG2502)
